Organism: Lachnospira multipara. Proteins placed by automatic annotation (unreviewed entries).

Member: phosphopentomutase (EC 5.4.2.7). Genes: deoB (SAMN05216537_101201, A0A1H5RP68)
  alpha-D-ribose 1-phosphate = D-ribose 5-phosphate [RHEA:18793]
  2-deoxy-alpha-D-ribose 1-phosphate = 2-deoxy-D-ribose 5-phosphate [RHEA:27658]

Pathway: 5-phospho-alpha-D-ribose 1-diphosphate biosynthesis (metabolic intermediate biosynthesis) in Lachnospira multipara.
